MapMan bin: not assigned > no ontology > ABC1 family protein;transport
Species: Chlamydomonas reinhardtii
Database: MapMan bin assignment (MapMan 3, JGI v5.5)
Parent bin: not assigned > no ontology
Child terms with annotated genes: not assigned > no ontology > ABC1 family protein;transport > ABC transporters and multidrug resistance systems (7); not assigned > no ontology > ABC1 family protein;transport > ABC transporters and multidrug resistance systems;stress (1)

not assigned > no ontology > ABC1 family protein;transport > ABC transporters and multidrug resistance systems (7):
CHLRE_08g369150v5, CHLRE_10g428150v5, CHLRE_01g031900v5, CHLRE_13g565260v5, CHLRE_02g105600v5, CHLRE_04g215400v5, CHLRE_07g325727v5

not assigned > no ontology > ABC1 family protein;transport > ABC transporters and multidrug resistance systems;stress (1):
- CHLRE_13g570350v5 (uncharacterized protein)
